A KEGG organism pathway
Organism: Enterobacter huaxiensis (Prokaryotes > Bacteria > Enterobacteria > Enterobacter)
The steps and any description are KEGG's general ones. This genome's genes are matched to them by orthology.

## Reactions
* Daidzin => Daidzein. Daidzin + H2O <=> Daidzein + beta-D-Glucose (R13051, EC 3.2.1.21). Catalysed by beta-glucosidase: bglX (D5067_0007800).
* Genistin => Genistein. Genistin + H2O <=> Genistein + beta-D-Glucose (R13052, EC 3.2.1.21). Catalysed by beta-glucosidase: bglX.
* Isoquercitrin => Quercetin. Isoquercitrin + H2O <=> Quercetin + beta-D-Glucose (R13065, EC 3.2.1.21). Catalysed by beta-glucosidase: bglX.
* Naringenin 7-O-beta-D-glucoside => Naringenin. Naringenin 7-O-beta-D-glucoside + H2O <=> Naringenin + beta-D-Glucose (R13081, EC 3.2.1.21). Catalysed by beta-glucosidase: bglX.

This pathway is Degradation of flavonoids - Enterobacter huaxiensis.
KEGG pathway ehu00946
Class: Metabolism > Biosynthesis of other secondary metabolites

Flavonoids are polyphenolic compounds with the C6-C3-C6 skeleton structure. Natural flavonoids, including their O-glycoside and C-glycoside forms, are synthesized as plant secondary metabolites and thus ubiquitously found in foods of plant origin. Because of the potential health benefits of dietary flavonoids, there has been much interest in characterizing the involvement of gut microbiome and identifying key metabolites and their interactions. For example, equol metabolized from soy products is known to have estrogenic activity.
